Methane metabolism in Carnobacterium sp. (strain 17-4)
Subsystem of Path2Models BMID000000140519, a genome-scale metabolic model of Carnobacterium sp. (strain 17-4). It holds 23 reactions and 57 genes.
The model assigns no subsystems; reactions are grouped by the KEGG pathway of their KEGG reaction, so a group may be only a fragment of its pathway. Arrows are two-way because the pipeline did not curate directions.

1. D-fructose-1,6-bisphosphate D-glyceraldehyde-3-phosphate-lyase (glycerone-phosphate-forming), EC 4.1.2.13
   D-fructofuranose 1,6-bisphosphate(4-) ⇌ D-glyceraldehyde 3-phosphate + glycerone phosphate  (intracellular)
   Genes: CAR_50p060 or CAR_c02960 or CAR_c20700 or MetaCyc_GHHT_296_MONOMER or MetaCyc_GHHT_2070_MONOMER or MetaCyc_GHHT_2527_MONOMER

2. ATP:glycerone phosphotransferase, EC 2.7.1.29
   H(+) + ADP + glycerone phosphate ⇌ ATP + glycerone  (intracellular)
   Genes: CAR_c01100 or CAR_c01110 or MetaCyc_GHHT_984_MONOMER or MetaCyc_GHHT_111_MONOMER

3. ATP:D-fructose-6-phosphate 1-phosphotransferase, EC 2.7.1.11
   H(+) + D-fructofuranose 1,6-bisphosphate(4-) + ADP ⇌ ATP + beta-D-fructofuranose 6-phosphate(2-)  (intracellular)
   Genes: CAR_c10100 or CAR_c04150 or MetaCyc_GHHT_1010_MONOMER

4. D-Fructose-1,6-bisphosphate 1-phosphohydrolase, EC 3.1.3.11
   H2O + D-fructofuranose 1,6-bisphosphate(4-) ⇌ beta-D-fructofuranose 6-phosphate(2-) + phosphate  (intracellular)
   Genes: CAR_c04150 or CAR_c10100 or MetaCyc_GHHT_415_MONOMER

5. 3-Phosphoserine:2-oxoglutarate aminotransferase, EC 2.6.1.52
   2-oxoglutarate + O-phospho-L-serine ⇌ 3-phospho-hydroxypyruvate + L-glutamate  (intracellular)
   Genes: CAR_c04070 or MetaCyc_GHHT_407_MONOMER

6. 3-Phospho-D-glycerate:NAD+ 2-oxidoreductase, EC 1.1.1.95
   H(+) + NADH(2-) + 3-phospho-hydroxypyruvate ⇌ 3-phospho-D-glycerate + NAD(+)  (intracellular)
   Genes: CAR_c04080 or MetaCyc_GHHT_408_MONOMER

7. 2-Phospho-D-glycerate 2,3-phosphomutase, EC 5.4.2.1, 5.4.2.4
   3-phospho-D-glycerate ⇌ 2-phospho-D-glycerate  (intracellular)
   Genes: CAR_c04030 or CAR_c04160 or CAR_c14530 or CAR_c18220 or CAR_c22170 or MetaCyc_GHHT_403_MONOMER or MetaCyc_GHHT_416_MONOMER or MetaCyc_GHHT_1453_MONOMER or MetaCyc_GHHT_1822_MONOMER or MetaCyc_GHHT_2217_MONOMER

8. 2-phospho-D-glycerate hydro-lyase (phosphoenolpyruvate-forming), EC 4.2.1.11
   H2O + phosphoenolpyruvate ⇌ 2-phospho-D-glycerate  (intracellular)
   Genes: CAR_c04040 or MetaCyc_GHHT_404_MONOMER

9. ATP:(R)-glycerate 2-phosphotransferase, EC 2.7.1.165, 2.7.1.31
   H(+) + 2-phospho-D-glycerate + ADP ⇌ D-glycerate + ATP  (intracellular)
   Genes: MetaCyc_GHHT_163_MONOMER

10. S-(hydroxymethyl)glutathione dehydrogenase, EC 1.-.-.-, 1.1.1.284
   H(+) + NADH(2-) + S-formylglutathionate(1-) ⇌ S-(hydroxymethyl)glutathione(1-) + NAD(+)  (intracellular)
   Genes: CAR_c01200 or CAR_c01530 or CAR_c23690

11. S-(hydroxymethyl)glutathione synthase, EC 4.4.1.22
   formaldehyde + glutathione ⇌ S-(hydroxymethyl)glutathione(1-)  (intracellular)
   Genes: CAR_c23670

12. (S)-malate:NAD+ oxidoreductase, EC 1.1.1.299, 1.1.1.37, 1.1.1.38
   H(+) + NADH(2-) + oxaloacetate ⇌ NAD(+) + (S)-malate  (intracellular)
   Genes: MetaCyc_GHHT_1481_MONOMER

13. Formate:NAD+ oxidoreductase, EC 1.2.1.2
   formate + NAD(+) ⇌ NADH(2-) + CO(2)  (intracellular)

14. pyruvate:ferredoxin 2-oxidoreductase (CoA-acetylating), EC 1.2.7.-, 1.2.7.1
   H(+) + CO(2) + reduced ferredoxin + acetyl-CoA(4-) ⇌ CoA + oxidized ferredoxin + pyruvate  (intracellular)
   Genes: CAR_c09180 or CAR_c09190 or CAR_c09200 or CAR_c09210 or CAR_c12420

15. ATP:pyruvate,water phosphotransferase, EC 2.7.9.2
   H2O + pyruvate + ATP ⇌ 2 H(+) + AMP + phosphoenolpyruvate + phosphate  (intracellular)
   Genes: CAR_c23280 or CAR_c23320 or CAR_c10110 or MetaCyc_GHHT_2328_MONOMER

16. phosphate:oxaloacetate carboxy-lyase (adding phosphate;phosphoenolpyruvate-forming), EC 4.1.1.31
   H(+) + oxaloacetate + phosphate ⇌ CO(2) + H2O + phosphoenolpyruvate  (intracellular)
   Genes: CAR_c13530

17. acetyl-CoA:phosphate acetyltransferase, EC 2.3.1.8
   CoA + acetyl phosphate(2-) ⇌ acetyl-CoA(4-) + phosphate  (intracellular)
   Genes: CAR_c18710 or MetaCyc_GHHT_1871_MONOMER

18. ATP:acetate phosphotransferase, EC 2.7.2.1, 2.7.2.15
   acetyl phosphate(2-) + ADP ⇌ acetate + ATP  (intracellular)
   Genes: CAR_c08550 or MetaCyc_GHHT_855_MONOMER

19. S-Formylglutathione hydrolase, EC 3.1.2.12
   H2O + S-formylglutathionate(1-) ⇌ H(+) + formate + glutathione  (intracellular)
   Genes: CAR_c01540 or CAR_c23680 or MetaCyc_GHHT_154_MONOMER or MetaCyc_GHHT_2368_MONOMER

20. O-phospho-L-serine phosphohydrolase, EC 3.1.3.2, 3.1.3.26, 3.1.3.3, 3.1.3.8
   H2O + O-phospho-L-serine ⇌ L-serine + phosphate  (intracellular)

21. 5,10-Methylenetetrahydrofolate:glycine hydroxymethyltransferase, EC 2.1.2.1
   (6R)-5,10-methylenetetrahydrofolate + H2O + glycine ⇌ L-serine + (6S)-5,6,7,8-tetrahydrofolate  (intracellular)
   Genes: CAR_c17040 or CAR_c17620 or MetaCyc_GHHT_1704_MONOMER

22. 5,10-methylenetetrahydromethanopterin:glycine hydroxymethyltransferase, EC 2.1.2.-, 2.1.2.1
   H2O + glycine + 5,10-methylenetetrahydromethanopterin(3-) ⇌ L-serine + 5,6,7,8-tetrahydromethanopterin(3-)  (intracellular)
   Genes: CAR_c17040

23. L-Serine:glyoxylate aminotransferase, EC 2.6.1.45
   L-serine + glyoxylate ⇌ glycine + 3-hydroxypyruvate  (intracellular)
   Genes: CAR_c17040